Organism: Nocardiopsis dassonvillei subsp. dassonvillei DSM 43111. Proteins placed by automatic annotation (unreviewed entries).

Other members. Genes: Ndas_2890 (D7B0R6)

Pathway: L-ascorbate biosynthesis (cofactor biosynthesis) in Nocardiopsis dassonvillei subsp. dassonvillei DSM 43111.
